Organism: Listeria welshimeri serovar 6b str. SLCC5334. Proteins placed by automatic annotation (unreviewed entries).

Member: 3-oxoacyl-[acyl-carrier-protein] reductase (EC 1.1.1.100). Genes: fabG (lwe1826, A0AJR2)
  a (3R)-hydroxyacyl-[ACP] + NADP(+) = a 3-oxoacyl-[ACP] + NADPH + H(+) [RHEA:17397]
Member: beta-ketoacyl-[acyl-carrier-protein] synthase I (EC 2.3.1.41); beta-ketoacyl-[acyl-carrier-protein] synthase II (EC 2.3.1.179). Genes: fabF (lwe2218, A0AKV4)
  a fatty acyl-[ACP] + malonyl-[ACP] + H(+) = a 3-oxoacyl-[ACP] + holo-[ACP] + CO2 [RHEA:22836]
  (9Z)-hexadecenoyl-[ACP] + malonyl-[ACP] + H(+) = 3-oxo-(11Z)-octadecenoyl-[ACP] + holo-[ACP] + CO2 [RHEA:55040]
Other members. Genes: lwe1371 (A0AIF7)

Pathway: fatty acid biosynthesis (lipid metabolism) in Listeria welshimeri serovar 6b str. SLCC5334.
